Vesicle trafficking > endocytic trafficking > ESCRT-mediated sorting > ESCRT-III complex
Spirodela polyrhiza, MapMan bin assignment (PLAZA 5.0)

Identifier: 22.4.1.3
Parent bin: Vesicle trafficking > endocytic trafficking > ESCRT-mediated sorting
Child terms with annotated genes: Vesicle trafficking > endocytic trafficking > ESCRT-mediated sorting > ESCRT-III complex > component VPS20 (1); Vesicle trafficking > endocytic trafficking > ESCRT-mediated sorting > ESCRT-III complex > component VPS32/SNF7 (3); Vesicle trafficking > endocytic trafficking > ESCRT-mediated sorting > ESCRT-III complex > component VPS2/CHMP2 (4); Vesicle trafficking > endocytic trafficking > ESCRT-mediated sorting > ESCRT-III complex > component VPS24 (1); Vesicle trafficking > endocytic trafficking > ESCRT-mediated sorting > ESCRT-III complex > associated component VPS46/CHMP1 (2); Vesicle trafficking > endocytic trafficking > ESCRT-mediated sorting > ESCRT-III complex > associated component VPS60 (2); Vesicle trafficking > endocytic trafficking > ESCRT-mediated sorting > ESCRT-III complex > associated component FREE1 (1); Vesicle trafficking > endocytic trafficking > ESCRT-mediated sorting > ESCRT-III complex > regulatory component PROS (1)

Vesicle trafficking > endocytic trafficking > ESCRT-mediated sorting > ESCRT-III complex > component VPS20 (1):
- Spipo31G0004200

Vesicle trafficking > endocytic trafficking > ESCRT-mediated sorting > ESCRT-III complex > component VPS32/SNF7 (3):
Spipo7G0023300 Spipo1G0117500 Spipo3G0011000

Vesicle trafficking > endocytic trafficking > ESCRT-mediated sorting > ESCRT-III complex > component VPS2/CHMP2 (4):
- Spipo13G0049000
- Spipo17G0048900
- Spipo3G0098900
- Spipo5G0037800

Vesicle trafficking > endocytic trafficking > ESCRT-mediated sorting > ESCRT-III complex > component VPS24 (1):
- Spipo11G0054900

Vesicle trafficking > endocytic trafficking > ESCRT-mediated sorting > ESCRT-III complex > associated component VPS46/CHMP1 (2):
- Spipo16G0025200
- Spipo17G0033300

Vesicle trafficking > endocytic trafficking > ESCRT-mediated sorting > ESCRT-III complex > associated component VPS60 (2):
- Spipo13G0006400
- Spipo9G0035300

Vesicle trafficking > endocytic trafficking > ESCRT-mediated sorting > ESCRT-III complex > associated component FREE1 (1):
Spipo1G0068100

Vesicle trafficking > endocytic trafficking > ESCRT-mediated sorting > ESCRT-III complex > regulatory component PROS (1):
Spipo14G0013900
